Sulfur metabolism in Amblyomma aureolatum

Class: Energy metabolism. Proteins placed by automatic annotation (unreviewed entries).

Other members. Genes: A0A1E1X8C5
